Prephenate biosynthesis in Nitrincola tapanii

Class: Metabolic intermediate biosynthesis. Proteins placed by automatic annotation (unreviewed entries).

Sub-pathway: prephenate from chorismate
Step 1 of 1: chorismate mutase (EC 5.4.99.5); prephenate dehydratase (EC 4.2.1.51). Genes: pheA (E1H14_11115, A0A5A9W100)
  chorismate = prephenate [RHEA:13897]
  prephenate + H(+) = 3-phenylpyruvate + CO2 + H2O [RHEA:21648]
